Carbon fixation pathways in prokaryotes - Rahnella aquatilis CIP 78.65 = ATCC 33071
KEGG pathway raq00720
Organism: Rahnella aquatilis CIP 78.65 = ATCC 33071 (Prokaryotes > Bacteria > Enterobacteria > Rahnella)
Genes are placed on KEGG's reference pathway by orthology. The organism may not use every step.
Class: Metabolism > Energy metabolism

Carbon fixation is an important pathway for autotrophs living in various environments. Plants and cyanobacteria fix CO2 as organic compounds using solar energy mainly by the reductive pentose phosphate cycle (also called Calvin cycle, Calvin-Benson cycle, or Calvin-Benson-Bassham cycle). There are, at least, five additional carbon fixation pathways known to exist in autotrophic bacteria and archaea, which differ in reducing compounds, energy source, and oxygen sensitivity of enzymes. (i) The reductive citric acid cycle (Arnon-Buchanan cycle) is found in microaerophiles and anaerobes, such as green sulfur bacteria. In one complete turn of this cycle, four molecules of CO2 are fixed by the enzymes that are sensitive to oxygen, resulting in the production of one molecule of oxaloacetate, which is itself an intermediate of the cycle. (ii) The reductive acetyl-CoA pathway (Wood-Ljungdahl pathway) is found in strictly anaerobic bacteria and archaea (Proteobacteria, Planctomycetes, Spirochaetes, and Euryarchaeota), some of which are methane-forming. A bifunctional enzyme, carbon monoxide dehydrogenase/acetyl-CoA synthase, catalyzes the reactions from CO2 to CO and from CO2 to a methyl group, and then to generate acetyl-CoA. (iii) The 3-hydroxypropionate bicycle is found in some green non-sulphur bacteria of the family Chloroflexaceae. In one complete turn of this bicycle, three molecules of bicarbonate are converted into one molecule of pyruvate. In addition, this bicycle provides the secondary benefit of useful intermediates for biosynthesis: acetyl-CoA, glyoxylate, and succinyl-CoA. (iv) The hydroxypropionate-hydroxybutyrate cycle is found in aerobic Crenarchaeota, Acidianus, Metallosphaera, and Sulfolobales. Some of the intermediates and the carboxylation reactions are the same as in the 3-hydroxypropionate bicycle. One complete turn of this cycle generates two molecules of acetyl-CoA, one of which is reutilized in the the cycle and the other is removed for cell material biosynthesis. (v) The dicarboxylate-hydroxybutyrate cycle was named after its intermediates: succinate (a kind of dicarboxylate) and hydroxybutyrate. This cycle has been found only in Ignicoccus hospitals, a strictly anaerobic hyperthermophilic archaea. Recent genome study suggests that this cycle may exist in Desulfurococcales (to which Ignicoccus belongs) and Thermoproteales (a taxon close to the origin of archaea). The first half of the cycle, from acetyl-CoA to succinate-CoA, corresponds to the reductive citric acid cycle and the latter half of the cycle, from succinate-CoA to two molecules of acetyl-CoA, corresponds to the hydroxypropionate-hydroxybutyrate cycle.

## Phosphate acetyltransferase-acetate kinase pathway, acetyl-CoA => acetate (module M00579, complete in this genome)
(1) Acetyl-CoA <=> Acetyl phosphate. Acetyl-CoA + Orthophosphate <=> CoA + Acetyl phosphate (R00230, EC 2.3.1.8). Catalysed by phosphate acetyltransferase: Rahaq2_1325.
(2) Acetyl phosphate <=> Acetate. ATP + Acetate <=> ADP + Acetyl phosphate (R00315, EC 2.7.2.1). Catalysed by acetate kinase: Rahaq2_1326.

## Reductive citrate cycle (Arnon-Buchanan cycle) (module M00173, partly present)
(1) Acetyl-CoA => Pyruvate. 2 Reduced ferredoxin + Acetyl-CoA + CO2 + 2 H+ <=> 2 Oxidized ferredoxin + Pyruvate + CoA (R01196, EC 1.2.7.1). Catalysed by pyruvate-ferredoxin/flavodoxin oxidoreductase: Rahaq2_2237, Rahaq2_5091. Alternatively: Pyruvate + CoA + Oxidized flavodoxin <=> Acetyl-CoA + CO2 + Reduced flavodoxin (R10866, EC 1.2.8.1). Catalysed by pyruvate-ferredoxin/flavodoxin oxidoreductase: Rahaq2_2237, Rahaq2_5091.
(2) Pyruvate => Phosphoenolpyruvate. ATP + Pyruvate + H2O <=> AMP + Phosphoenolpyruvate + Orthophosphate (R00199, EC 2.7.9.2). Catalysed by pyruvate, water dikinase: Rahaq2_2836.
(3) Phosphoenolpyruvate => Oxaloacetate. Orthophosphate + Oxaloacetate <=> H2O + Phosphoenolpyruvate + CO2 (R00345, EC 4.1.1.31). Catalysed by phosphoenolpyruvate carboxylase: Rahaq2_4420.
(4) Oxaloacetate => (S)-Malate. (S)-Malate + NAD+ <=> Oxaloacetate + NADH + H+ (R00342, EC 1.1.1.37). Catalysed by malate dehydrogenase: Rahaq2_0492.
(5) (S)-Malate <=> Fumarate. (S)-Malate <=> Fumarate + H2O (R01082, EC 4.2.1.2). Catalysed by fumarate hydratase, class I: Rahaq2_4904; fumarate hydratase, class II: Rahaq2_2324; fumarate hydratase E: Rahaq2_0031.
(6) Fumarate <=> Succinate. Quinone + Succinate <=> Hydroquinone + Fumarate (R02164, EC 1.3.5.1). Catalysed by succinate dehydrogenase flavoprotein subunit: Rahaq2_3182; succinate dehydrogenase iron-sulfur subunit: Rahaq2_3181; succinate dehydrogenase cytochrome b subunit: Rahaq2_3184; succinate dehydrogenase membrane anchor subunit: Rahaq2_3183; succinate dehydrogenase flavoprotein subunit: Rahaq2_0440; succinate dehydrogenase iron-sulfur subunit: Rahaq2_0439; succinate dehydrogenase subunit C: Rahaq2_0438; succinate dehydrogenase subunit D: Rahaq2_0437. Alternatively: Succinate + NAD+ <=> Fumarate + NADH + H+ (R00402, EC 1.3.1.6). Catalysed by fumarate reductase (NADH): Rahaq2_2415, Rahaq2_4906.
(7) Succinate => Succinyl-CoA. ATP + Succinate + CoA <=> ADP + Orthophosphate + Succinyl-CoA (R00405, EC 6.2.1.5). Catalysed by succinyl-CoA synthetase alpha subunit: Rahaq2_3177; succinyl-CoA synthetase beta subunit: Rahaq2_3178.
(8) Succinyl-CoA => 2-Oxoglutarate. Reaction R01197. No gene is listed for this step.
(9) 2-Oxoglutarate => Isocitrate. Isocitrate + NADP+ <=> 2-Oxoglutarate + CO2 + NADPH + H+ (R00267, EC 1.1.1.42). Catalysed by isocitrate dehydrogenase: Rahaq2_2944.
(10) Isocitrate => cis-Aconitate. Isocitrate <=> cis-Aconitate + H2O (R01900, EC 4.2.1.3). Catalysed by aconitate hydratase 2 / 2-methylisocitrate dehydratase: Rahaq2_3786; aconitate hydratase A / 2-methylisocitrate dehydratase: Rahaq2_2074.
(11) cis-Aconitate => Citrate. Citrate <=> cis-Aconitate + H2O (R01325, EC 4.2.1.3). Catalysed by aconitate hydratase 2 / 2-methylisocitrate dehydratase: Rahaq2_3786; aconitate hydratase A / 2-methylisocitrate dehydratase: Rahaq2_2074.
(12) Citrate => (3S)-Citryl-CoA. Reaction R01322. No gene is listed for this step.
(13) (3S)-Citryl-CoA => Oxaloacetate + Acetyl-CoA. Reaction R00354. No gene is listed for this step.

## Further reactions
  Acetyl-CoA => Malonyl-CoA. ATP + Acetyl-CoA + HCO3- <=> ADP + Orthophosphate + Malonyl-CoA (R00742, EC 6.4.1.2). Catalysed by acetyl-CoA carboxylase, biotin carboxylase subunit: Rahaq2_4123; acetyl-CoA carboxylase carboxyl transferase subunit alpha: Rahaq2_0942; acetyl-CoA carboxylase carboxyl transferase subunit beta: Rahaq2_1304; acetyl-CoA carboxylase biotin carboxyl carrier protein: Rahaq2_4122.
  CO2 => Formate. CO2 + Hydrogen <=> Formate (R12754, EC 1.17.98.5). Catalysed by formate dehydrogenase (hydrogenase) / hydrogen-dependent carbon dioxide reductase: Rahaq2_1226.
  10-Formyltetrahydrofolate => 5,10-Methenyltetrahydrofolate. 5,10-Methenyltetrahydrofolate + H2O <=> 10-Formyltetrahydrofolate + H+ (R01655, EC 3.5.4.9). Catalysed by methylenetetrahydrofolate dehydrogenase (NADP+) / methenyltetrahydrofolate cyclohydrolase: Rahaq2_3281.
  5,10-Methenyltetrahydrofolate => 5,10-Methylenetetrahydrofolate. 5,10-Methylenetetrahydrofolate + NADP+ <=> 5,10-Methenyltetrahydrofolate + NADPH (R01220, EC 1.5.1.5). Catalysed by methylenetetrahydrofolate dehydrogenase (NADP+) / methenyltetrahydrofolate cyclohydrolase: Rahaq2_3281.
  5,10-Methylenetetrahydrofolate => 5-Methyltetrahydrofolate. 5-Methyltetrahydrofolate + NAD+ <=> 5,10-Methylenetetrahydrofolate + NADH + H+ (R07168, EC 1.5.1.54). Catalysed by methylenetetrahydrofolate reductase (NADH): Rahaq2_4421.
  Acetate => Acetyl-CoA. ATP + Acetate + CoA <=> AMP + Diphosphate + Acetyl-CoA (R00235, EC 6.2.1.1). Catalysed by acetyl-CoA synthetase: Rahaq2_0411.

## Modules complete in this genome
  Phosphate acetyltransferase-acetate kinase pathway, acetyl-CoA => acetate (M00579)
